Cell wall organisation > pectin > homogalacturonan > biosynthesis > methyltransferase (CGR)
Arabidopsis thaliana, MapMan bin assignment (MapMan store resource 532)

Identifier: 21.3.1.1.3
Parent bin: Cell wall organisation > pectin > homogalacturonan > biosynthesis

Genes assigned to this bin (2):
- AT3G49720 (uncharacterized protein)
- CGR3 (uncharacterized protein)
